# RNA processing > RNA surveillance > mRNA deadenylation-dependent decay > mRNA decapping complex

Organism: Brachypodium distachyon
Source: MapMan bin assignment (PLAZA 5.0)

RNA processing > RNA surveillance > mRNA deadenylation-dependent decay > mRNA decapping complex > regulatory component DCP1 (4):
LOC100826078 LOC100826695 LOC100841064 LOC100846038

RNA processing > RNA surveillance > mRNA deadenylation-dependent decay > mRNA decapping complex > hydrolase component DCP2 (1):
LOC104583839

RNA processing > RNA surveillance > mRNA deadenylation-dependent decay > mRNA decapping complex > scaffold component VCS (3):
Bradi4g25645, LOC100821480, LOC100830941

Identifier: 16.4.2.2
Parent bin: RNA processing > RNA surveillance > mRNA deadenylation-dependent decay
Child terms with annotated genes: RNA processing > RNA surveillance > mRNA deadenylation-dependent decay > mRNA decapping complex > regulatory component DCP1 (4); RNA processing > RNA surveillance > mRNA deadenylation-dependent decay > mRNA decapping complex > hydrolase component DCP2 (1); RNA processing > RNA surveillance > mRNA deadenylation-dependent decay > mRNA decapping complex > scaffold component VCS (3)
